# Folate biosynthesis - Streptomyces camelliae
KEGG pathway scaj00790
Organism: Streptomyces camelliae (Prokaryotes > Bacteria > Actinomycetota > Streptomyces)
The steps and any description are KEGG's general ones. This genome's genes are matched to them by orthology.
Class: Metabolism > Metabolism of cofactors and vitamins

Tetrahydrofolate biosynthesis, GTP => THF (module M00126, partly present)
Step 1: GTP => Formamidopyrimidine nucleoside triphosphate. GTP + H2O <=> Formamidopyrimidine nucleoside triphosphate (R00428, EC 3.5.4.16). Catalysed by GTP cyclohydrolase IA: folE (O1G22_18620), folE (O1G22_36215).
Step 2: Formamidopyrimidine nucleoside triphosphate => 2,5-Diaminopyrimidine nucleoside triphosphate. Formamidopyrimidine nucleoside triphosphate + H2O <=> 2,5-Diaminopyrimidine nucleoside triphosphate + Formate (R05046, EC 3.5.4.16). Catalysed by GTP cyclohydrolase IA: folE.
Step 3: 2,5-Diaminopyrimidine nucleoside triphosphate <=> 2,5-Diamino-6-(5'-triphosphoryl-3',4'-trihydroxy-2'-oxopentyl)-amino-4-oxopyrimidine (R05048, EC 3.5.4.16). Catalysed by GTP cyclohydrolase IA: folE.
Step 4: 2,5-Diamino-6-(5'-triphosphoryl-3',4'-trihydroxy-2'-oxopentyl)-amino-4-oxopyrimidine => 7,8-Dihydroneopterin 3'-triphosphate. 7,8-Dihydroneopterin 3'-triphosphate + H2O <=> 2,5-Diamino-6-(5'-triphosphoryl-3',4'-trihydroxy-2'-oxopentyl)-amino-4-oxopyrimidine (R04639, EC 3.5.4.16). Catalysed by GTP cyclohydrolase IA: folE.
Step 5: 7,8-Dihydroneopterin 3'-triphosphate => Dihydroneopterin phosphate. Reaction R04638. No gene is listed for this step.
Step 6: Dihydroneopterin phosphate => 7,8-Dihydroneopterin. Reaction R04621. No gene is listed for this step.
- Alternative to steps 5-6: 7,8-Dihydroneopterin 3'-triphosphate => 7,8-Dihydroneopterin. 7,8-Dihydroneopterin 3'-triphosphate + 3 H2O <=> 7,8-Dihydroneopterin + 3 Orthophosphate (R04620, EC 3.1.3.1). Catalysed by alkaline phosphatase D: O1G22_30870, O1G22_35465.
Step 7: 7,8-Dihydroneopterin => 6-(Hydroxymethyl)-7,8-dihydropterin. 7,8-Dihydroneopterin <=> Glycolaldehyde + 6-(Hydroxymethyl)-7,8-dihydropterin (R03504, EC 4.1.2.25). Catalysed by 7,8-dihydroneopterin aldolase/epimerase/oxygenase: folB (O1G22_18605).
Step 8: 6-(Hydroxymethyl)-7,8-dihydropterin => 6-Hydroxymethyl-7,8-dihydropterin diphosphate. ATP + 6-(Hydroxymethyl)-7,8-dihydropterin <=> AMP + 6-Hydroxymethyl-7,8-dihydropterin diphosphate (R03503, EC 2.7.6.3). Catalysed by 2-amino-4-hydroxy-6-hydroxymethyldihydropteridine diphosphokinase: folK (O1G22_18610).
Step 9: From the product of step 7: 6-(Hydroxymethyl)-7,8-dihydropterin => Dihydropteroate. 6-(Hydroxymethyl)-7,8-dihydropterin + 4-Aminobenzoate <=> Dihydropteroate + H2O (R03066, EC 2.5.1.15). Catalysed by dihydropteroate synthase: folP (O1G22_14965), folP (O1G22_18595).
Step 10: From the product of step 8: 6-Hydroxymethyl-7,8-dihydropterin diphosphate => Dihydropteroate. 6-Hydroxymethyl-7,8-dihydropterin diphosphate + 4-Aminobenzoate <=> Diphosphate + Dihydropteroate (R03067, EC 2.5.1.15). Catalysed by dihydropteroate synthase: folP.
Step 11: Dihydropteroate => Dihydrofolate. ATP + Dihydropteroate + L-Glutamate <=> ADP + Orthophosphate + Dihydrofolate (R02237, EC 6.3.2.12, 6.3.2.17). Catalysed by dihydrofolate synthase / folylpolyglutamate synthase: O1G22_27955.
Step 12: Dihydrofolate <=> Tetrahydrofolate. Reaction R00936 or R00939. No gene is listed for this step.

Molybdenum cofactor biosynthesis, GTP => molybdenum cofactor (module M00880, partly present)
Step 1: GTP => (8S)-3',8-Cyclo-7,8-dihydroguanosine 5'-triphosphate. GTP + S-Adenosyl-L-methionine + Reduced acceptor <=> (8S)-3',8-Cyclo-7,8-dihydroguanosine 5'-triphosphate + 5'-Deoxyadenosine + L-Methionine + Acceptor (R09394, EC 4.1.99.22). Catalysed by GTP 3',8-cyclase: moaA (O1G22_32475).
Step 2: (8S)-3',8-Cyclo-7,8-dihydroguanosine 5'-triphosphate => Precursor Z. (8S)-3',8-Cyclo-7,8-dihydroguanosine 5'-triphosphate + H2O <=> Precursor Z + Diphosphate (R11372, EC 4.6.1.17). Catalysed by cyclic pyranopterin monophosphate synthase: moaC (O1G22_24500).
Step 3: Precursor Z => Molybdopterin. Precursor Z + 2 Thiocarboxy-[sulfur-carrier protein] <=> Molybdopterin + 2 Sulfur-carrier protein (R09395, EC 2.8.1.12). Catalysed by molybdopterin synthase catalytic subunit: O1G22_14620.
Step 4: Molybdopterin => Adenylated molybdopterin. Reaction R09726. No gene is listed for this step.
Step 5: Adenylated molybdopterin => Molybdoenzyme molybdenum cofactor. Adenylated molybdopterin + Molybdate <=> Molybdoenzyme molybdenum cofactor + AMP + H2O (R09735, EC 2.10.1.1). Catalysed by molybdopterin molybdotransferase: O1G22_03860, O1G22_20670, O1G22_24495.

Further reactions
- GTP => 2,5-Diamino-6-(5-phospho-D-ribosylamino)pyrimidin-4(3H)-one. GTP + 4 H2O <=> Formate + 2,5-Diamino-6-(5-phospho-D-ribosylamino)pyrimidin-4(3H)-one + 2 Orthophosphate (R00425, EC 3.5.4.25). Catalysed by GTP cyclohydrolase II: ribA (O1G22_07510), O1G22_22205, ribA (O1G22_43580); 3,4-dihydroxy 2-butanone 4-phosphate synthase / GTP cyclohydrolase II: O1G22_34575.
- 7,8-Dihydroneopterin => 7,8-Dihydroxanthopterin. 7,8-Dihydroneopterin + Oxygen <=> 7,8-Dihydroxanthopterin + Formate + Glycolaldehyde (R11037, EC 1.13.11.81). Catalysed by 7,8-dihydroneopterin aldolase/epimerase/oxygenase: folB.
- 7,8-Dihydroneopterin <=> 7,8-Dihydromonapterin (R11073, EC 5.1.99.8). Catalysed by 7,8-dihydroneopterin aldolase/epimerase/oxygenase: folB.
- Tetrahydrofolate <=> THF-L-glutamate. ATP + Tetrahydrofolate + L-Glutamate <=> ADP + Orthophosphate + THF-L-glutamate (R00942, EC 6.3.2.17). Catalysed by dihydrofolate synthase / folylpolyglutamate synthase: O1G22_27955.
- 4a-Hydroxytetrahydrobiopterin => Dihydrobiopterin. 4a-Hydroxytetrahydrobiopterin <=> Dihydrobiopterin + H2O (R04734, EC 4.2.1.96). Catalysed by 4a-hydroxytetrahydrobiopterin dehydratase: O1G22_03175, O1G22_07950.
- Chorismate => 4-Amino-4-deoxychorismate. Chorismate + L-Glutamine <=> 4-Amino-4-deoxychorismate + L-Glutamate (R01716, EC 2.6.1.85). Catalysed by para-aminobenzoate synthetase component II: O1G22_20825; para-aminobenzoate synthetase component I: O1G22_34025.
- THF-polyglutamate <=> THF-polyglutamate. ATP + THF-polyglutamate(n) + L-Glutamate <=> ADP + Orthophosphate + THF-polyglutamate(n+1) (R04241, EC 6.3.2.17). Catalysed by dihydrofolate synthase / folylpolyglutamate synthase: O1G22_27955.

Compounds on the reference map, across all species
GTP; Tetrahydrofolate; 5-Phospho-alpha-D-ribose 1-diphosphate; 4-Hydroxybenzoate; Chorismate; Glycolaldehyde; Dihydrobiopterin; Tetrahydrobiopterin; Dihydrofolate; Folate; 4-Aminobenzoate; Sepiapterin; Dihydropteroate; 5,6,7,8-Tetrahydromethanopterin; 6-(Hydroxymethyl)-7,8-dihydropterin; 2,5-Diamino-6-(5-phospho-D-ribosylamino)pyrimidin-4(3H)-one; Pyrimidodiazepine; 7,8-Dihydrobiopterin; THF-polyglutamate; 6-Pyruvoyltetrahydropterin; 6-Lactoyl-5,6,7,8-tetrahydropterin; 6-Hydroxymethyl-7,8-dihydropterin diphosphate; 7,8-Dihydroneopterin; 7,8-Dihydroneopterin 3'-triphosphate; Formamidopyrimidine nucleoside triphosphate; 2,5-Diaminopyrimidine nucleoside triphosphate; Molybdopterin; Dihydroneopterin phosphate; Neopterin; 7,8-Dihydromethanopterin; 2,5-Diamino-6-(5'-triphosphoryl-3',4'-trihydroxy-2'-oxopentyl)-amino-4-oxopyrimidine; Biopterin; THF-L-glutamate; 4-Amino-4-deoxychorismate; 4a-Hydroxytetrahydrobiopterin; 7-Cyano-7-carbaguanine; 7-Aminomethyl-7-carbaguanine; Molybdoenzyme molybdenum cofactor; Precursor Z; Tetrahydrosarcinapterin; Adenylated molybdopterin; Guanylyl molybdenum cofactor; 6-Carboxy-5,6,7,8-tetrahydropterin; 7-Carboxy-7-carbaguanine; L-threo-Tetrahydrobiopterin; 4-(beta-D-Ribofuranosyl)aniline 5'-phosphate; N-[(7,8-Dihydropterin-6-yl)methyl]-4-(beta-D-ribofuranosyl)aniline 5'-phosphate; 7,8-Dihydroneopterin 2'-phosphate; 7,8-Dihydroneopterin 2',3'-cyclic phosphate; 5,6,7,8-Tetrahydromonapterin; 7,8-Dihydromonapterin; 7,8-Dihydroxanthopterin; 7,8-Dihydromonapterin 3'-triphosphate; 4-(beta-D-Ribofuranosyl)phenol 5'-phosphate; (8S)-3',8-Cyclo-7,8-dihydroguanosine 5'-triphosphate; Cytidylyl molybdenum cofactor; Thio-molybdenum cofactor; 6-(1'-Hydroxy-2'-oxopropyl)-tetrahydropterin

Related pathways
- Purine metabolism; Benzoate degradation; Phenylalanine, tyrosine and tryptophan biosynthesis; One carbon pool by folate; Methane metabolism
